Sulfate assimilation in Mus caroli

Class: Sulfur metabolism. Proteins placed by automatic annotation (unreviewed entries).

Member: adenylyl-sulfate kinase (EC 2.7.1.25); sulfate adenylyltransferase (EC 2.7.7.4). Genes: Papss1 (A0A6P5P8L0)
  adenosine 5'-phosphosulfate + ATP = 3'-phosphoadenylyl sulfate + ADP + H(+) [RHEA:24152]
  sulfate + ATP + H(+) = adenosine 5'-phosphosulfate + diphosphate [RHEA:18133]
Other members. Genes: Papss2 (A0A6P5NZY2)
